Organism: Peptostreptococcus russellii. Proteins placed by automatic annotation (unreviewed entries).

Member: purine-nucleoside phosphorylase (EC 2.4.2.1). Genes: SAMN05216454_10174 (A0A1H8ED10), UF10_03420 (A0A2P7Q142)
  a purine 2'-deoxy-D-ribonucleoside + phosphate = a purine nucleobase + 2-deoxy-alpha-D-ribose 1-phosphate [RHEA:36431]

Pathway: purine nucleoside salvage (purine metabolism) in Peptostreptococcus russellii.
